Organism: Hirschia baltica ATCC 49814, genome GCF_000023785.1 (Alphaproteobacteria); 1 of 1 orthologous groups of one pathway present.

- Eda, 2-keto-3-deoxy-6-phosphogluconate aldolase (COG0800; EC 4.1.2.14): HBAL_RS07735 (WP_041302132.1, 209 aa), HBAL_RS13665 (WP_015828535.1, 211 aa)

Pathway or system: Entner-Doudoroff pathway.
